Cell cycle - yeast - Fomitiporia mediterranea
KEGG pathway fme04111
Organism: Fomitiporia mediterranea (Eukaryotes > Fungi > Basidiomycetes > Agaricomycetes)
Genes are placed on KEGG's reference pathway by orthology. The organism may not use every step.
Class: Cellular Processes > Cell growth and death

## Interactions and regulation (reference wiring, genes placed by orthology)
  Key: -> activation, -| inhibition, => induced expression, =| repressed expression, --- binding, -+- dissociation, ..> indirect effect, -/- lost interaction, ... state change.
  FOMMEDRAFT_97720 [TTK] -> FOMMEDRAFT_148326 [MAD1] (phosphorylation)
  FOMMEDRAFT_148326 [MAD1] -+- the complex of FOMMEDRAFT_83123 [MAD2] + FOMMEDRAFT_168551 [CDC20]/FOMMEDRAFT_77535 [CDC20]
  the complex of FOMMEDRAFT_83123 [MAD2] + FOMMEDRAFT_168551 [CDC20]/FOMMEDRAFT_77535 [CDC20] -> the complex of FOMMEDRAFT_83123 [MAD2] + FOMMEDRAFT_168551 [CDC20]/FOMMEDRAFT_77535 [CDC20] + FOMMEDRAFT_101468 [BUB3]
  the complex of FOMMEDRAFT_83123 [MAD2] + FOMMEDRAFT_168551 [CDC20]/FOMMEDRAFT_77535 [CDC20] + FOMMEDRAFT_101468 [BUB3] -| the complex of FOMMEDRAFT_105091 [APC1] group (FOMMEDRAFT_105091 [APC1], FOMMEDRAFT_143572 [APC2], FOMMEDRAFT_104399 [APC3], FOMMEDRAFT_167218 [APC4], FOMMEDRAFT_166316 [APC5], FOMMEDRAFT_102217 [APC6], FOMMEDRAFT_140598 [APC8], FOMMEDRAFT_151973 [APC10], FOMMEDRAFT_81824 [APC11]) + FOMMEDRAFT_168551 [CDC20]/FOMMEDRAFT_77535 [CDC20]
  the complex of FOMMEDRAFT_105091 [APC1] group + FOMMEDRAFT_168551 [CDC20]/FOMMEDRAFT_77535 [CDC20] -| FOMMEDRAFT_164898 [CDH1] (ubiquitination)
  FOMMEDRAFT_166240 [HRAD1] --- FOMMEDRAFT_164613 [HRAD17]
  the complex of FOMMEDRAFT_26674 [SKP1]/FOMMEDRAFT_128566 [CUL1]/FOMMEDRAFT_126450 [RBX1] + FOMMEDRAFT_127435 [CDC4] group (FOMMEDRAFT_127435 [CDC4], FOMMEDRAFT_157366 [CDC4], FOMMEDRAFT_168695 [CDC4], FOMMEDRAFT_20937 [CDC4]) -| FOMMEDRAFT_146961 [CDC6] (ubiquitination)
  FOMMEDRAFT_146961 [CDC6] --- FOMMEDRAFT_103131 [ORC1] group (FOMMEDRAFT_103131 [ORC1], FOMMEDRAFT_100475 [ORC2], FOMMEDRAFT_123809 [ORC3], FOMMEDRAFT_89695 [ORC4], FOMMEDRAFT_144006 [ORC5])
  FOMMEDRAFT_103131 [ORC1] group --- FOMMEDRAFT_167555 [MCM5] group (FOMMEDRAFT_167555 [MCM5], FOMMEDRAFT_109511 [MCM7], FOMMEDRAFT_103281 [MCM4], FOMMEDRAFT_108613 [MCM2], FOMMEDRAFT_106959 [MCM3], FOMMEDRAFT_124053 [MCM6])
  the complex of FOMMEDRAFT_144565 [BUB1] + FOMMEDRAFT_101468 [BUB3] -> FOMMEDRAFT_168551 [CDC20]/FOMMEDRAFT_77535 [CDC20] (phosphorylation)
  FOMMEDRAFT_101468 [BUB3] -> the complex of FOMMEDRAFT_83123 [MAD2] + FOMMEDRAFT_168551 [CDC20]/FOMMEDRAFT_77535 [CDC20] + FOMMEDRAFT_101468 [BUB3]
  FOMMEDRAFT_135544 [MRC1] -> FOMMEDRAFT_28309 [RAD53]
  FOMMEDRAFT_170797 [CDC28] ..> the complex of FOMMEDRAFT_106883 [PHO85] + FOMMEDRAFT_147562 [PCL1]
  FOMMEDRAFT_170797 [CDC28] -> FOMMEDRAFT_146961 [CDC6] (phosphorylation)
  FOMMEDRAFT_145381 [MIH1] -> FOMMEDRAFT_170797 [CDC28] (dephosphorylation)
  FOMMEDRAFT_147253 [CKS1] --- FOMMEDRAFT_170797 [CDC28]
  FOMMEDRAFT_171563 [ESP1] -| the complex of FOMMEDRAFT_135096 [SMC3] + FOMMEDRAFT_128278 [SMC1] + FOMMEDRAFT_107785 [SCC1] + FOMMEDRAFT_124206 [STAG1_2]
  FOMMEDRAFT_114502 [CDC5] -| FOMMEDRAFT_114177 [BUB2] (phosphorylation)
  FOMMEDRAFT_114177 [BUB2] -| FOMMEDRAFT_16477 [TEM1]
  FOMMEDRAFT_126029 [PHO81] -| FOMMEDRAFT_106883 [PHO85]
  FOMMEDRAFT_126029 [PHO81] is linked to Orthophosphate (relation type not given)
  FOMMEDRAFT_21066 [CDC45] --- FOMMEDRAFT_167555 [MCM5] group
  the complex of FOMMEDRAFT_141037 [DBF4] + FOMMEDRAFT_111674 [CDC7] -> FOMMEDRAFT_167555 [MCM5] group (phosphorylation)
  the complex of FOMMEDRAFT_26674 [SKP1]/FOMMEDRAFT_128566 [CUL1]/FOMMEDRAFT_126450 [RBX1] + FOMMEDRAFT_20873 [MET30] -| FOMMEDRAFT_20109 [SWE1] (ubiquitination)
  FOMMEDRAFT_20109 [SWE1] -| the complex of FOMMEDRAFT_170797 [CDC28] + FOMMEDRAFT_138869 [CLB2]/FOMMEDRAFT_75761 [CLB2] (phosphorylation)
  FOMMEDRAFT_131412 [PRMT5] -| FOMMEDRAFT_20109 [SWE1] (phosphorylation)
  the complex of FOMMEDRAFT_105091 [APC1] group + FOMMEDRAFT_164898 [CDH1] -| FOMMEDRAFT_114502 [CDC5]; FOMMEDRAFT_138869 [CLB2]/FOMMEDRAFT_75761 [CLB2] (ubiquitination)
  FOMMEDRAFT_114502 [CDC5] -| FOMMEDRAFT_20109 [SWE1] (phosphorylation)
  the complex of FOMMEDRAFT_83307 [DBF2] + FOMMEDRAFT_113367 [MOB1]/FOMMEDRAFT_21373 [MOB1] -> FOMMEDRAFT_125309 [CDC14] (phosphorylation)
  FOMMEDRAFT_125309 [CDC14] -> FOMMEDRAFT_164898 [CDH1] (dephosphorylation)

## Genes
  FOMMEDRAFT_170797: Pkinase-domain-containing protein [K04563; EC 2.7.11.22]
  FOMMEDRAFT_141625: apses-domain-containing protein [K06647]
  FOMMEDRAFT_146961: P-loop containing nucleoside triphosphate hydrolase protein [K02213]
  FOMMEDRAFT_103131: P-loop containing nucleoside triphosphate hydrolase protein [K02603]
  FOMMEDRAFT_100475: origin recognition complex subunit 2 [K02604]
  FOMMEDRAFT_123809: hypothetical protein [K02605]
  FOMMEDRAFT_89695: hypothetical protein [K02606]
  FOMMEDRAFT_144006: hypothetical protein [K02607]
  FOMMEDRAFT_108613: MCM-domain-containing protein [K02540; EC 5.6.2.3]
  FOMMEDRAFT_106959: ATP dependent DNA helicase [K02541; EC 5.6.2.3]
  FOMMEDRAFT_103281: MCM-domain-containing protein [K02212; EC 5.6.2.3]
  FOMMEDRAFT_167555: MCM-domain-containing protein [K02209; EC 5.6.2.3]
  FOMMEDRAFT_124053: mis5 protein [K02542; EC 5.6.2.3]
  FOMMEDRAFT_109511: ATP dependent DNA helicase [K02210; EC 5.6.2.3]
  FOMMEDRAFT_111674: kinase-like protein [K02214; EC 2.7.11.1]
  FOMMEDRAFT_141037: hypothetical protein [K02309]
  FOMMEDRAFT_21066: CDC45-like protein [K06628]
  FOMMEDRAFT_97316: SRF-TF-domain-containing protein [K12412]
  FOMMEDRAFT_155293: CMGC/MAPK protein kinase [K04371; EC 2.7.11.24]
  FOMMEDRAFT_23812: Pkinase-domain-containing protein [K04371; EC 2.7.11.24]
  FOMMEDRAFT_23813: mitogen-activated protein kinase [K04371; EC 2.7.11.24]
  FOMMEDRAFT_105091: hypothetical protein [K03348]
  FOMMEDRAFT_143572: Cullin [K03349]
  FOMMEDRAFT_104399: TPR-like protein [K03350]
  FOMMEDRAFT_167218: hypothetical protein [K03351]
  FOMMEDRAFT_166316: hypothetical protein [K03352]
  FOMMEDRAFT_102217: TPR-like protein [K03353]
  FOMMEDRAFT_140598: TPR-like protein [K03355]
  FOMMEDRAFT_151973: anaphase-promoting complex, subunit 10 [K03357]
  FOMMEDRAFT_81824: RING/U-box [K03358]
  FOMMEDRAFT_168551: WD40 repeat-like protein [K03363]
  FOMMEDRAFT_77535: WD40 repeat-like protein [K03363]
  FOMMEDRAFT_26674: ubiquitin-protein ligase [K03094]
  FOMMEDRAFT_128566: Cullin-domain-containing protein [K03347]
  FOMMEDRAFT_126450: ring-box Roc1/Rbx1/Hrt1 protein [K03868; EC 2.3.2.32]
  FOMMEDRAFT_142202: RNI-like protein [K03360]
  FOMMEDRAFT_127435: WD40 repeat-like protein [K03361]
  FOMMEDRAFT_157366: WD40 repeat-like protein [K03361]
  FOMMEDRAFT_168695: WD40 repeat-like protein [K03361]
  FOMMEDRAFT_20937: cell division control protein 4 [K03361]
  FOMMEDRAFT_147562: hypothetical protein [K06656]
  FOMMEDRAFT_106883: Pkinase-domain-containing protein [K06655; EC 2.7.11.22]
  FOMMEDRAFT_126029: cyclin-dependent protein kinase inhibitor [K06653]
  FOMMEDRAFT_97720: kinase-like protein [K08866; EC 2.7.12.1]
  FOMMEDRAFT_148326: hypothetical protein [K06679]
  FOMMEDRAFT_83123: spindle assembly checkpoint protein [K02537]
  FOMMEDRAFT_144565: hypothetical protein [K02178; EC 2.7.11.1]
  FOMMEDRAFT_101468: WD40 repeat-like protein [K02180]
  FOMMEDRAFT_113277: hypothetical protein [K02307]
  FOMMEDRAFT_16344: CAMK/CAMKL/CHK1 protein kinase [K02216; EC 2.7.11.1]
  FOMMEDRAFT_171563: hypothetical protein [K02365; EC 3.4.22.49]
  FOMMEDRAFT_137925: protein phosphatase 2A regulatory subunit PR55 [K04354]
  FOMMEDRAFT_131457: serine/threonine protein phosphatase 2A [K04382; EC 3.1.3.16]
  FOMMEDRAFT_83251: ARM repeat-containing protein [K03456]
  FOMMEDRAFT_114502: Pkinase-domain-containing protein [K06660; EC 2.7.11.21]
  FOMMEDRAFT_114177: rab domain-containing cell division control protein [K02179]
  FOMMEDRAFT_16477: small GTPase [K06682]
  FOMMEDRAFT_83307: kinase-like protein [K06684; EC 2.7.11.-]
  FOMMEDRAFT_113367: hypothetical protein [K06685]
  FOMMEDRAFT_21373: hypothetical protein [K06685]
  FOMMEDRAFT_125309: phosphatases II [K06639; EC 3.1.3.16, 3.1.3.48]
  FOMMEDRAFT_164898: WD40 repeat-like protein [K03364]
  FOMMEDRAFT_138869: hypothetical protein [K23469]
  FOMMEDRAFT_75761: hypothetical protein [K23469]
  FOMMEDRAFT_145381: hypothetical protein [K02555; EC 3.1.3.48]
  FOMMEDRAFT_147253: CKS-domain-containing protein [K02219]
  FOMMEDRAFT_20109: hypothetical protein [K03114; EC 2.7.11.1]
  FOMMEDRAFT_20873: WD40 repeat-like protein [K10259]
  FOMMEDRAFT_29176: hypothetical protein [K18669; EC 2.7.12.1]
  FOMMEDRAFT_131412: PRMT5-domain-containing protein [K02516; EC 2.1.1.320]
  FOMMEDRAFT_166240: Rad1-domain-containing protein [K02830; EC 3.1.11.2]
  FOMMEDRAFT_164613: P-loop containing nucleoside triphosphate hydrolase protein [K06662]
  FOMMEDRAFT_135544: hypothetical protein [K11272]
  FOMMEDRAFT_28309: Pkinase-domain-containing protein [K02831; EC 2.7.11.-]
  FOMMEDRAFT_169330: hypothetical protein [K09173]
  FOMMEDRAFT_19703: hypothetical protein [K06665]
  FOMMEDRAFT_114372: WD40 repeat-like protein [K06666]
  FOMMEDRAFT_128278: cohesin complex subunit psm1 [K06636]
  FOMMEDRAFT_135096: structural maintenance of chromosome protein 3 [K06669]
  FOMMEDRAFT_107785: hypothetical protein [K06670]
  FOMMEDRAFT_124206: hypothetical protein [K06671]
  FOMMEDRAFT_114738: hypothetical protein [K06672]
  FOMMEDRAFT_169982: condensin complex subunit SMC2 [K06674]
  FOMMEDRAFT_75044: barren [K06676]
  FOMMEDRAFT_171558: hypothetical protein [K06677]
  FOMMEDRAFT_114496: hypothetical protein [K06678]
  FOMMEDRAFT_96961: hypothetical protein [K06678]
  FOMMEDRAFT_102289: hypothetical protein
  FOMMEDRAFT_156503: hypothetical protein
  FOMMEDRAFT_18803: ras GEF
